7-cyano-7-deazaguanine biosynthesis in Candidatus Nitrosopumilus sediminis

Class: Purine metabolism. Proteins placed by automatic annotation (unreviewed entries).

Member: 7-carboxy-7-deazaguanine synthase (EC 4.3.99.3). Genes: queE (NSED_09810, K0BFD4)
  6-carboxy-5,6,7,8-tetrahydropterin + H(+) = 7-carboxy-7-carbaguanine + NH4(+) [RHEA:27974]
